Organism: Spirodela polyrhiza
Source: MapMan bin assignment (MapMan store resource 545)

Genes assigned to this bin (6):
spipo13g0001700, spipo13g0001800, spipo13g0020600, spipo16g0043400, spipo1g0016700, spipo31g0007400

MapMan bin: Solute transport > carrier-mediated transport > DMT superfamily > solute transporter (TPPT)
Identifier: 24.2.1.7
Parent bin: Solute transport > carrier-mediated transport > DMT superfamily
